Pathway: Phenylalanine metabolism - Corynebacterium imitans
KEGG pathway cii00360
Organism: Corynebacterium imitans (Prokaryotes > Bacteria > Actinomycetota > Corynebacterium)
Genes are placed on KEGG's reference pathway by orthology. The organism may not use every step.
Only part of this genome's gene assignments is listed here.
Class: Metabolism > Amino acid metabolism

[Trans-cinnamate degradation, trans-cinnamate => acetyl-CoA (module M00545, partly present)]
1) trans-Cinnamate => cis-3-(3-Carboxyethenyl)-3,5-cyclohexadiene-1,2-diol. trans-Cinnamate + Oxygen + NADH + H+ <=> cis-3-(3-Carboxyethenyl)-3,5-cyclohexadiene-1,2-diol + NAD+ (R06783, EC 1.14.12.19). Catalysed by 3-phenylpropionate/trans-cinnamate dioxygenase ferredoxin reductase component: CIMIT_11740; 3-phenylpropionate/trans-cinnamate dioxygenase subunit alpha: CIMIT_11730; 3-phenylpropionate/trans-cinnamate dioxygenase ferredoxin component: CIMIT_11735.
2) cis-3-(3-Carboxyethenyl)-3,5-cyclohexadiene-1,2-diol => trans-2,3-Dihydroxycinnamate. cis-3-(3-Carboxyethenyl)-3,5-cyclohexadiene-1,2-diol + NAD+ <=> trans-2,3-Dihydroxycinnamate + NADH + H+ (R06785, EC 1.3.1.87). Catalysed by 2,3-dihydroxy-2,3-dihydrophenylpropionate dehydrogenase: CIMIT_11750.
3) From the substrate of step 1: trans-Cinnamate => trans-3-Hydroxycinnamate. Reaction R06781.
4) trans-3-Hydroxycinnamate => trans-2,3-Dihydroxycinnamate. trans-3-Hydroxycinnamate + Oxygen + NADH + H+ <=> trans-2,3-Dihydroxycinnamate + H2O + NAD+ (R06787, EC 1.14.13.127). Catalysed by 3-(3-hydroxy-phenyl)propionate hydroxylase: CIMIT_11785.
5) trans-2,3-Dihydroxycinnamate => 2-Hydroxy-6-ketononatrienedioate. trans-2,3-Dihydroxycinnamate + Oxygen <=> 2-Hydroxy-6-ketononatrienedioate (R06788, EC 1.13.11.16). Catalysed by 2,3-dihydroxyphenylpropionate 1,2-dioxygenase: mhpB (CIMIT_11780).
6) 2-Hydroxy-6-ketononatrienedioate => 2-Hydroxy-2,4-pentadienoate. Reaction R06789.
7) 2-Hydroxy-2,4-pentadienoate => 4-Hydroxy-2-oxopentanoate. 2-Hydroxy-2,4-pentadienoate + H2O <=> 4-Hydroxy-2-oxopentanoate (R02601, EC 4.2.1.80). Catalysed by 2-keto-4-pentenoate hydratase: CIMIT_11790.
8) 4-Hydroxy-2-oxopentanoate => Acetaldehyde. Acetaldehyde + Pyruvate <=> 4-Hydroxy-2-oxopentanoate (R00750, EC 4.1.3.39). Catalysed by 4-hydroxy 2-oxovalerate aldolase: CIMIT_11800.
9) Acetaldehyde <=> Acetyl-CoA. Acetaldehyde + CoA + NAD+ <=> Acetyl-CoA + NADH + H+ (R00228, EC 1.2.1.10). Catalysed by acetaldehyde dehydrogenase: CIMIT_11795.

[Further reactions]
- 3-(2,3-Dihydroxyphenyl)propanoate => 2-Hydroxy-6-oxonona-2,4-diene-1,9-dioate. 3-(2,3-Dihydroxyphenyl)propanoate + Oxygen <=> 2-Hydroxy-6-oxonona-2,4-diene-1,9-dioate (R04376, EC 1.13.11.16). Catalysed by 2,3-dihydroxyphenylpropionate 1,2-dioxygenase: mhpB.
- 3-(3-Hydroxyphenyl)propanoic acid => 3-(2,3-Dihydroxyphenyl)propanoate. 3-(3-Hydroxyphenyl)propanoic acid + Oxygen + NADH + H+ <=> 3-(2,3-Dihydroxyphenyl)propanoate + H2O + NAD+ (R06786, EC 1.14.13.127). Catalysed by 3-(3-hydroxy-phenyl)propionate hydroxylase: CIMIT_11785.
- Phenylpropanoate => cis-3-(Carboxy-ethyl)-3,5-cyclo-hexadiene-1,2-diol. Phenylpropanoate + Oxygen + NADH + H+ <=> cis-3-(Carboxy-ethyl)-3,5-cyclo-hexadiene-1,2-diol + NAD+ (R06782, EC 1.14.12.19). Catalysed by 3-phenylpropionate/trans-cinnamate dioxygenase ferredoxin reductase component: CIMIT_11740; 3-phenylpropionate/trans-cinnamate dioxygenase subunit alpha: CIMIT_11730; 3-phenylpropionate/trans-cinnamate dioxygenase ferredoxin component: CIMIT_11735.
- cis-3-(Carboxy-ethyl)-3,5-cyclo-hexadiene-1,2-diol => 3-(2,3-Dihydroxyphenyl)propanoate. cis-3-(Carboxy-ethyl)-3,5-cyclo-hexadiene-1,2-diol + NAD+ <=> 3-(2,3-Dihydroxyphenyl)propanoate + NADH + H+ (R06784, EC 1.3.1.87). Catalysed by 2,3-dihydroxy-2,3-dihydrophenylpropionate dehydrogenase: CIMIT_11750.
- Phenylpyruvate <=> L-Phenylalanine. L-Phenylalanine + 2-Oxoglutarate <=> Phenylpyruvate + L-Glutamate (R00694, EC 2.6.1.9). Catalysed by histidinol-phosphate aminotransferase: CIMIT_03855, CIMIT_07965.
- D-Phenylalanine => Phenylpyruvate. D-Phenylalanine + H2O + Quinone <=> Phenylpyruvate + Ammonia + Hydroquinone (R01374, EC 1.4.5.1). Catalysed by D-amino-acid dehydrogenase: CIMIT_07245.
